A KEGG organism pathway
Organism: Staphylococcus muscae (Prokaryotes > Bacteria > Bacilli > Staphylococcus)
Genes are placed on KEGG's reference pathway by orthology. The organism may not use every step.
Only part of this genome's gene assignments is listed here.

## Reaction sequence 1
1) Nitrate <=> Nitrite. Nitrite + Acceptor + H2O <=> Nitrate + Reduced acceptor (R00798, EC 1.7.99.-). Catalysed by nitrate reductase / nitrite oxidoreductase, alpha subunit: C7J88_06160; nitrate reductase / nitrite oxidoreductase, beta subunit: narH (C7J88_06155); nitrate reductase gamma subunit: narI (C7J88_06145).
2) Nitrite => Ammonia. Ammonia + 3 NAD+ + 2 H2O <=> Nitrite + 3 NADH + 3 H+ (R00787, EC 1.7.1.4). Catalysed by nitrite reductase [NAD(P)H] small subunit: nirD (C7J88_06175); nitrite reductase [NAD(P)H] large subunit: C7J88_06180. Alternatively: Ammonia + 3 NADP+ + 2 H2O <=> Nitrite + 3 NADPH + 3 H+ (R00789, EC 1.7.1.4). Catalysed by nitrite reductase [NAD(P)H] small subunit: nirD; nitrite reductase [NAD(P)H] large subunit: C7J88_06180.

## Further reactions
  Nitrate => Nitrite. Nitrate + Hydroquinone <=> Nitrite + Quinone + H2O (R09497, EC 1.7.5.1). Catalysed by nitrate reductase / nitrite oxidoreductase, alpha subunit: C7J88_06160; nitrate reductase / nitrite oxidoreductase, beta subunit: narH; nitrate reductase gamma subunit: narI.
  Ammonia => L-Glutamine. ATP + L-Glutamate + Ammonia <=> ADP + Orthophosphate + L-Glutamine (R00253, EC 6.3.1.2). Catalysed by glutamine synthetase: glnA (C7J88_01420).
  L-Glutamate <=> Ammonia. L-Glutamate + NAD+ + H2O <=> 2-Oxoglutarate + Ammonia + NADH + H+ (R00243, EC 1.4.1.2). Catalysed by glutamate dehydrogenase: C7J88_10065.
  CO2 => HCO3-. HCO3- + H+ <=> CO2 + H2O (R10092, EC 4.2.1.1). Catalysed by carbonic anhydrase: C7J88_04095.
  2-Nitropropane => Nitrite. Ethylnitronate + Oxygen + Reduced FMN <=> Acetaldehyde + Nitrite + FMN + H2O (R00025, EC 1.13.12.16). Catalysed by nitronate monooxygenase: C7J88_09880.

The pathway described above: Nitrogen metabolism - Staphylococcus muscae
KEGG pathway smus00910
Class: Metabolism > Energy metabolism

The biological process of the nitrogen cycle is a complex interplay among different microorganisms catalyzing different reactions, where nitrogen is found in various oxidation states ranging from +5 in nitrate to -3 in ammonia. The core nitrogen cycle involves four reduction pathways and two oxidation pathways. Nitrogen fixation is the process of reducing atmospheric molecular nitrogen to ammonia, a biologically useful reduced form incorporated into amino acids and other vital compounds. The ability of fixing atmospheric nitrogen by the nitrogenase enzyme complex is present in restricted prokaryotes (diazotrophs). The other reduction pathways are assimilatory nitrate reduction and dissimilatory nitrate reduction both for conversion to ammonia, and denitrification. Denitrification is a respiration in which nitrate or nitrite is reduced as a terminal electron acceptor under low oxygen or anoxic conditions, producing gaseous nitrogen compounds (N2, NO and N2O) to the atmosphere. The two oxidation pathways are nitrification and anaerobic ammonium oxidation (anammox). Nitrification is the oxidation of ammonia (NH3) with oxygen into nitrite followed by the oxidation of nitrite into nitrate. The first step is performed by ammonia-oxidizing microorganisms (e.g., Nitrosomonas and Nitrosococcus) and the second step by nitrite-oxidizing microorganisms (e.g., Nitrobacter). Anammox is a biochemical process of oxidizing ammonium (NH4+) into dinitrogen gas (N2) using nitrite as an electron acceptor. It occurs in the anammoxosome, a membrane bound compartment inside the cytoplasm, of anammox bacteria (e.g., Planctomycetes).
